# Protein biosynthesis > translation initiation > Pre-Initiation Complex (PIC) module > eIF2 Met-tRNA binding factor activity > eIF2-GTP hydrolysis activating factor (eIF5)

Organism: Lonicera japonica
Source: MapMan bin assignment (PLAZA 5.0)

Genes assigned to this bin (3):
- Lj4P577T10
- Lj4P180T25
- Lj4P548T7

Identifier: 17.4.1.2.2
Parent bin: Protein biosynthesis > translation initiation > Pre-Initiation Complex (PIC) module > eIF2 Met-tRNA binding factor activity
